EMBL GEMs Catenulispora acidiphila DSM 44928: Transport, Inner Membrane
Organism: Catenulispora acidiphila DSM 44928
137 reactions and 112 genes.
The model file names no subsystems; reactions are grouped by the subsystem or pathway that their identifiers have in BiGG, VMH, KEGG or MetaCyc, so a group may be only a fragment of its pathway.

1. 1,2 diacylglycerol transport via flipping (periplasm to cytoplasm, n-C12:0) (12DGR120tipp)
   1,2-Diacyl-sn-glycerol (didodecanoyl, n-C12:0) [periplasm] -> 1,2-Diacyl-sn-glycerol (didodecanoyl, n-C12:0) [cytosol]

2. 1,2 diacylglycerol transport via flipping (periplasm to cytoplasm, n-C14:0) (12DGR140tipp)
   1,2-Diacyl-sn-glycerol (ditetradecanoyl, n-C14:0) [periplasm] -> 1,2-Diacyl-sn-glycerol (ditetradecanoyl, n-C14:0) [cytosol]

3. 1,2 diacylglycerol transport via flipping (periplasm to cytoplasm, n-C14:1) (12DGR141tipp)
   1,2-Diacyl-sn-glycerol (ditetradec-7-enoyl, n-C14:1) [periplasm] -> 1,2-Diacyl-sn-glycerol (ditetradec-7-enoyl, n-C14:1) [cytosol]

4. 1,2 diacylglycerol transport via flipping (periplasm to cytoplasm, n-C16:0) (12DGR160tipp)
   1,2-Diacyl-sn-glycerol (dihexadecanoyl, n-C16:0) [periplasm] -> 1,2-Diacyl-sn-glycerol (dihexadecanoyl, n-C16:0) [cytosol]

5. 1,2 diacylglycerol transport via flipping (periplasm to cytoplasm, n-C16:1) (12DGR161tipp)
   1,2-Diacyl-sn-glycerol (dihexadec-9-enoyl, n-C16:1) [periplasm] -> 1,2-Diacyl-sn-glycerol (dihexadec-9-enoyl, n-C16:1) [cytosol]

6. 1,2 diacylglycerol transport via flipping (periplasm to cytoplasm, n-C18:0) (12DGR180tipp)
   1,2-Diacyl-sn-glycerol (dioctadecanoyl, n-C18:0) [periplasm] -> 1,2-Diacyl-sn-glycerol (dioctadecanoyl, n-C18:0) [cytosol]

7. 1,2 diacylglycerol transport via flipping (periplasm to cytoplasm, n-C18:1) (12DGR181tipp)
   1,2-Diacyl-sn-glycerol (dioctadec-11-enoyl, n-C18:1) [periplasm] -> 1,2-Diacyl-sn-glycerol (dioctadec-11-enoyl, n-C18:1) [cytosol]

8. 2-Acyl-sn-glycero-3-phosphoethanolamine (n-C12:0) transporter via facilitated diffusion (periplasm) (2AGPE120tipp)
   2-Acyl-sn-glycero-3-phosphoethanolamine (n-C12:0) [periplasm] -> 2-Acyl-sn-glycero-3-phosphoethanolamine (n-C12:0) [cytosol]

9. 2-Acyl-sn-glycero-3-phosphoethanolamine (n-C14:0) transporter via facilitated diffusion (periplasm) (2AGPE140tipp)
   2-Acyl-sn-glycero-3-phosphoethanolamine (n-C14:0) [periplasm] -> 2-Acyl-sn-glycero-3-phosphoethanolamine (n-C14:0) [cytosol]

10. 2-Acyl-sn-glycero-3-phosphoethanolamine (n-C14:1) transporter via facilitated diffusion (periplasm) (2AGPE141tipp)
   2-Acyl-sn-glycero-3-phosphoethanolamine (n-C14:1) [periplasm] -> 2-Acyl-sn-glycero-3-phosphoethanolamine (n-C14:1) [cytosol]

11. 2-Acyl-sn-glycero-3-phosphoethanolamine (n-C16:0) transporter via facilitated diffusion (periplasm) (2AGPE160tipp)
   2-Acyl-sn-glycero-3-phosphoethanolamine (n-C16:0) [periplasm] -> 2-Acyl-sn-glycero-3-phosphoethanolamine (n-C16:0) [cytosol]

12. 2-Acyl-sn-glycero-3-phosphoethanolamine (n-C16:1) transporter via facilitated diffusion (periplasm) (2AGPE161tipp)
   2-Acyl-sn-glycero-3-phosphoethanolamine (n-C16:1) [periplasm] -> 2-Acyl-sn-glycero-3-phosphoethanolamine (n-C16:1) [cytosol]

13. 2-Acyl-sn-glycero-3-phosphoethanolamine (n-C18:0) transporter via facilitated diffusion (periplasm) (2AGPE180tipp)
   2-Acyl-sn-glycero-3-phosphoethanolamine (n-C18:0) [periplasm] -> 2-Acyl-sn-glycero-3-phosphoethanolamine (n-C18:0) [cytosol]

14. 2-Acyl-sn-glycero-3-phosphoethanolamine (n-C18:1) transporter via facilitated diffusion (periplasm) (2AGPE181tipp)
   2-Acyl-sn-glycero-3-phosphoethanolamine (n-C18:1) [periplasm] -> 2-Acyl-sn-glycero-3-phosphoethanolamine (n-C18:1) [cytosol]

15. 2-Acyl-sn-glycero-3-phosphoglycerol (n-C14:1) transporter via facilitated diffusion (periplasm) (2AGPG141tipp)
   2-Acyl-sn-glycero-3-phosphoglycerol (n-C14:1) [periplasm] -> 2-Acyl-sn-glycero-3-phosphoglycerol (n-C14:1) [cytosol]

16. 2-Acyl-sn-glycero-3-phosphoglycerol (n-C16:0) transporter via facilitated diffusion (periplasm) (2AGPG160tipp)
   2-Acyl-sn-glycero-3-phosphoglycerol (n-C16:0) [periplasm] -> 2-Acyl-sn-glycero-3-phosphoglycerol (n-C16:0) [cytosol]

17. 2-Acyl-sn-glycero-3-phosphoglycerol (n-C16:1) transporter via facilitated diffusion (periplasm) (2AGPG161tipp)
   2-Acyl-sn-glycero-3-phosphoglycerol (n-C16:1) [periplasm] -> 2-Acyl-sn-glycero-3-phosphoglycerol (n-C16:1) [cytosol]

18. 2DHGLCNkt tpp (2DHGLCNkt_tpp)
   H+ [periplasm] + 2-Dehydro-D-gluconate [periplasm] -> H+ [cytosol] + 2-Dehydro-D-gluconate [cytosol]

19. 4-hydroxybenzoaldehyde transport in via proton symport  (periplasm) (4HBALDt2pp)
   H+ [periplasm] + 4-Hydroxybenzaldehyde [periplasm] -> H+ [cytosol] + 4-Hydroxybenzaldehyde [cytosol]

20. 4 hydroxyphenylacetate transport in via proton symport periplasm (4HOXPACt2pp)
   H+ [periplasm] + 4-Hydroxyphenylacetate [periplasm] -> H+ [cytosol] + 4-Hydroxyphenylacetate [cytosol]
   Genes: WP_012785938.1 or WP_015796654.1

21. N-Acetyl-D-glucosamine transport via PEP:Pyr PTS  (periplasm) (ACGAptspp)
   Phosphoenolpyruvate [cytosol] + N-Acetyl-D-glucosamine [periplasm] -> N-Acetyl-D-glucosamine 6-phosphate [cytosol] + Pyruvate [cytosol]
   Genes: (WP_015796662.1 and WP_015796663.1) or (WP_015792158.1 and WP_015796659.1 and WP_015796663.1) or (WP_015792158.1 and WP_015796662.1 and WP_015796663.1)

22. Acetate reversible transport via proton symport (periplasm) (ACt2rpp)
   Acetate [periplasm] + H+ [periplasm] <-> Acetate [cytosol] + H+ [cytosol]
   Genes: WP_015796745.1

23. Adenine transport via proton symport (reversible) (periplasm) (ADEt2rpp)
   Adenine [periplasm] + H+ [periplasm] <-> Adenine [cytosol] + H+ [cytosol]
   Genes: WP_015796959.1

24. D-alanyl-D-alanine (DalaDala) transport via ABC system (periplasm) (ALAALAabcpp)
   ATP [cytosol] + H2O [cytosol] + D-Alanyl-D-alanine [periplasm] -> ADP [cytosol] + D-Alanyl-D-alanine [cytosol] + H+ [cytosol] + Phosphate [cytosol]
   Genes: WP_012785507.1 and WP_012785510.1 and WP_015793958.1 and WP_015793959.1 and WP_015795708.1

25. Arbutin transport via PEP:Pyr PTS (periplasm) (ARBTptspp)
   Phosphoenolpyruvate [cytosol] + Arbutin [periplasm] -> Arbutin 6-phosphate [cytosol] + Pyruvate [cytosol]
   Genes: WP_015792158.1 and WP_015793921.1 and WP_015796663.1

26. L-asparagine reversible transport via proton symport (periplasm) (ASNt2rpp)
   L-Asparagine [periplasm] + H+ [periplasm] <-> L-Asparagine [cytosol] + H+ [cytosol]
   Genes: WP_012787470.1

27. Arsenite efflux via ATP hydrolysis (periplasm) (ASO3t8pp), EC 3.6.3.16
   Arsenite [cytosol] + ATP [cytosol] + H2O [cytosol] -> ADP [cytosol] + H+ [cytosol] + Phosphate [cytosol] + Arsenite [periplasm]
   Genes: WP_041541855.1

28. Arsenate reversible transport via symport (periplasm) (ASO4rt2rpp)
   H+ [periplasm] + Arsenate [periplasm] <-> Arsenate [cytosol] + H+ [cytosol]
   Genes: WP_041541090.1

29. Aspartate transport via proton symport (2 H) (periplasm) (ASPt2_2pp)
   L-Aspartate [periplasm] + 2 H+ [periplasm] -> L-Aspartate [cytosol] + 2 H+ [cytosol]
   Genes: WP_015796745.1

30. Butanesulfonate transport via ABC system (periplasm) (BUTSO3abcpp)
   ATP [cytosol] + H2O [cytosol] + Butanesulfonate [periplasm] -> ADP [cytosol] + Butanesulfonate [cytosol] + H+ [cytosol] + Phosphate [cytosol]
   Genes: (WP_012786482.1 and WP_015792410.1 and WP_015792411.1) or (WP_015792410.1 and WP_015792411.1 and WP_015792412.1) or (WP_015792419.1 and WP_015792527.1 and WP_015792899.1) or (WP_015795934.1 and WP_015795935.1 and WP_041542138.1)

31. Benzoate transport in via proton symport (periplasm) (BZt1pp)
   H+ [periplasm] + Benzoate [periplasm] -> H+ [cytosol] + Benzoate [cytosol]
   Genes: WP_012786760.1 or WP_015796745.1

32. Calcium transport via ABC system (periplasm) (CA2abcpp), EC 3.6.3.8
   ATP [cytosol] + H2O [cytosol] + Calcium [periplasm] -> ADP [cytosol] + Calcium [cytosol] + H+ [cytosol] + Phosphate [cytosol]
   Genes: WP_015797373.1

33. L-Cysteinylglycine (Cys-Gly) transport via ABC system (periplasm) (CGLYabcpp)
   ATP [cytosol] + H2O [cytosol] + Cys-Gly [periplasm] -> ADP [cytosol] + Cys-Gly [cytosol] + H+ [cytosol] + Phosphate [cytosol]
   Genes: WP_012785507.1 and WP_012785510.1 and WP_015793958.1 and WP_015793959.1 and WP_015795708.1

34. CO2 transporter via diffusion (periplasm) (CO2tpp)
   CO2 [periplasm] <-> CO2 [cytosol]
   Genes: none (spontaneous)

35. Copper transport via ABC system (periplasm) (CUabcpp), EC 3.6.3.4
   ATP [cytosol] + H2O [cytosol] + Cu2+ [periplasm] -> ADP [cytosol] + Cu2+ [cytosol] + H+ [cytosol] + Phosphate [cytosol]
   Genes: WP_015795591.1 and WP_015795592.1 and WP_015795594.1

36. D-alanine transport in via proton symport (periplasm) (DALAt2pp)
   D-Alanine [periplasm] + H+ [periplasm] -> D-Alanine [cytosol] + H+ [cytosol]

37. Ethanesulfonate transport via ABC system (periplasm) (ETHSO3abcpp)
   ATP [cytosol] + H2O [cytosol] + Ethanesulfonate [periplasm] -> ADP [cytosol] + Ethanesulfonate [cytosol] + H+ [cytosol] + Phosphate [cytosol]
   Genes: (WP_012786482.1 and WP_015792410.1 and WP_015792411.1) or (WP_015792410.1 and WP_015792411.1 and WP_015792412.1) or (WP_015795934.1 and WP_015795935.1 and WP_041542138.1)

38. Ethanol reversible transport via diffusion (periplasm) (ETOHtrpp)
   Ethanol [periplasm] <-> Ethanol [cytosol]
   Genes: none (spontaneous)

39. Fatty-acid--CoA ligase (isobutanoate transport via vectoral Co-A coupling) (FACOAL40It2pp)
   ATP [cytosol] + CoA [cytosol] + H+ [periplasm] + Isobutyrate [periplasm] -> AMP [cytosol] + H+ [cytosol] + Diphosphate [cytosol] + Isobutyryl-CoA [cytosol]
   Genes: WP_015795572.1

40. Fatty-acid--CoA ligase (butanoate transport via vectoral Co-A coupling) (FACOAL40t2pp)
   ATP [cytosol] + CoA [cytosol] + Butyrate (n-C4:0) [periplasm] + H+ [periplasm] -> AMP [cytosol] + Butanoyl-CoA [cytosol] + H+ [cytosol] + Diphosphate [cytosol]
   Genes: WP_015795572.1

41. Fatty-acid--CoA ligase (isovalerate transport via vectoral Co-A coupling) (FACOAL50It2pp)
   ATP [cytosol] + CoA [cytosol] + H+ [periplasm] + 3-Methylbutanoic acid [periplasm] -> AMP [cytosol] + H+ [cytosol] + Diphosphate [cytosol] + Isovaleryl-CoA [cytosol]
   Genes: WP_015795572.1

42. Iron (II) transport via ABC system (GTP) (periplasm) (FE2Gabcpp)
   GTP [cytosol] + H2O [cytosol] + Fe2+ [periplasm] -> Fe2+ [cytosol] + GDP [cytosol] + H+ [cytosol] + Phosphate [cytosol]
   Genes: WP_015795827.1

43. Iron (III) transport via ABC system (GTP) (periplasm) (FE3Gabcpp)
   GTP [cytosol] + H2O [cytosol] + Fe3+ [periplasm] -> Fe3+ [cytosol] + GDP [cytosol] + H+ [cytosol] + Phosphate [cytosol]
   Genes: WP_015795827.1

44. Enterochelin transport2 via ABC system periplasm (FEENTER2tpp)
   ATP [cytosol] + Enterochelin [cytosol] + H2O [cytosol] -> ADP [cytosol] + H+ [cytosol] + Phosphate [cytosol] + Enterochelin [periplasm]
   Genes: WP_015793884.1

45. Enterochelin transport (secretion) (FEENTERtpp)
   Enterochelin [cytosol] + H+ [periplasm] -> H+ [cytosol] + Enterochelin [periplasm]
   Genes: WP_015793243.1

46. Fumarate transport via proton symport (2 H) (periplasm) (FUMt2_2pp)
   Fumarate [periplasm] + 2 H+ [periplasm] -> Fumarate [cytosol] + 2 H+ [cytosol]
   Genes: WP_015796745.1

47. Sn-glycerol-3-phosphoethanolamine transport via ABC system (periplasm) (G3PEabcpp)
   ATP [cytosol] + H2O [cytosol] + Sn-Glycero-3-phosphoethanolamine [periplasm] -> ADP [cytosol] + Sn-Glycero-3-phosphoethanolamine [cytosol] + H+ [cytosol] + Phosphate [cytosol]
   Genes: (WP_012785934.1 and WP_012786242.1 and WP_015793279.1 and WP_085953938.1) or (WP_012785934.1 and WP_012786629.1 and WP_012786888.1 and WP_015793686.1) or (WP_012785934.1 and WP_012786629.1 and WP_012786888.1 and WP_015796064.1) or (WP_012785934.1 and WP_012786629.1 and WP_015792911.1 and WP_015793010.1) or (WP_012785934.1 and WP_012786629.1 and WP_015793010.1 and WP_015793920.1) or (WP_012785934.1 and WP_012786629.1 and WP_015793010.1 and WP_015796064.1) or (WP_012785934.1 and WP_012786629.1 and WP_015793687.1 and WP_015796064.1)

48. D-galactose transport via ABC system (periplasm) (GALabcpp), EC 3.6.3.17
   ATP [cytosol] + H2O [cytosol] + D-Galactose [periplasm] -> ADP [cytosol] + D-Galactose [cytosol] + H+ [cytosol] + Phosphate [cytosol]
   Genes: (WP_015792957.1 and WP_015792958.1 and WP_015792959.1 and WP_015793085.1) or (WP_015792957.1 and WP_015792959.1 and WP_015793085.1 and WP_015793293.1) or (WP_015792957.1 and WP_015792959.1 and WP_015793085.1 and WP_015795269.1)

49. D-galactose transport in via proton symport (periplasm) (GALt2pp)
   D-Galactose [periplasm] + H+ [periplasm] -> D-Galactose [cytosol] + H+ [cytosol]
   Genes: WP_015797218.1

50. D-gluconate transport via proton symport, reversible (periplasm) (GLCNt2rpp)
   D-Gluconate [periplasm] + H+ [periplasm] <-> D-Gluconate [cytosol] + H+ [cytosol]
   Genes: WP_015795398.1

51. D-glucose transport in via proton symport (periplasm) (GLCt2pp)
   D-Glucose [periplasm] + H+ [periplasm] -> D-Glucose [cytosol] + H+ [cytosol]
   Genes: WP_012784562.1 or WP_015797218.1

52. L-glutamine transport via ABC system (periplasm) (GLNabcpp), EC 3.6.3.21
   ATP [cytosol] + H2O [cytosol] + L-Glutamine [periplasm] -> ADP [cytosol] + L-Glutamine [cytosol] + H+ [cytosol] + Phosphate [cytosol]
   Genes: WP_015796252.1 and WP_083796206.1

53. 4-aminobutyrate/glutamate antiport (periplasm) (GLUABUTt7pp)
   4-Aminobutanoate [cytosol] + L-Glutamate [periplasm] <-> L-Glutamate [cytosol] + 4-Aminobutanoate [periplasm]
   Genes: WP_015795175.1

54. Sn-Glycerol 3-phosphate transport via ABC system (periplasm) (GLYC3Pabcpp), EC 3.6.3.20
   ATP [cytosol] + H2O [cytosol] + Glycerol 3-phosphate [periplasm] -> ADP [cytosol] + Glycerol 3-phosphate [cytosol] + H+ [cytosol] + Phosphate [cytosol]
   Genes: (WP_012785934.1 and WP_012786242.1 and WP_015793279.1 and WP_085953938.1) or (WP_012785934.1 and WP_012786629.1 and WP_012786888.1 and WP_015793686.1) or (WP_012785934.1 and WP_012786629.1 and WP_012786888.1 and WP_015796064.1) or (WP_012785934.1 and WP_012786629.1 and WP_015792911.1 and WP_015793010.1) or (WP_012785934.1 and WP_012786629.1 and WP_015793010.1 and WP_015793920.1) or (WP_012785934.1 and WP_012786629.1 and WP_015793010.1 and WP_015796064.1) or (WP_012785934.1 and WP_012786629.1 and WP_015793687.1 and WP_015796064.1)

55. Glycerol transport via channel (periplasm) (GLYCtpp)
   Glycerol [cytosol] <-> Glycerol [periplasm]
   Genes: WP_041542399.1 (can also be spontaneous)

56. H2O transport via diffusion (periplasm) (H2Otpp)
   H2O [periplasm] <-> H2O [cytosol]
   Genes: none (spontaneous)

57. Hexanoate transport via proton symport, reversible (periplasm) (HEXt2rpp)
   H+ [periplasm] + Hexanoate (n-C6:0) [periplasm] <-> H+ [cytosol] + Hexanoate (n-C6:0) [cytosol]

58. L-histidine transport via ABC system (periplasm) (HISabcpp), EC 3.6.3.21
   ATP [cytosol] + H2O [cytosol] + L-Histidine [periplasm] -> ADP [cytosol] + H+ [cytosol] + L-Histidine [cytosol] + Phosphate [cytosol]
   Genes: WP_015796252.1 and WP_083796206.1

59. L-isoleucine transport via ABC system (periplasm) (ILEabcpp)
   ATP [cytosol] + H2O [cytosol] + L-Isoleucine [periplasm] -> ADP [cytosol] + H+ [cytosol] + L-Isoleucine [cytosol] + Phosphate [cytosol]
   Genes: (WP_015794269.1 and WP_015794272.1 and WP_015794273.1 and WP_015796459.1 and WP_083796148.1) or (WP_015794272.1 and WP_015794273.1 and WP_015796459.1 and WP_015796859.1 and WP_083796148.1) or (WP_015794272.1 and WP_015794273.1 and WP_015796858.1 and WP_015796859.1 and WP_083796148.1)

60. Isethionate transport via ABC system (periplasm) (ISETACabcpp)
   ATP [cytosol] + H2O [cytosol] + Isethionic acid [periplasm] -> ADP [cytosol] + H+ [cytosol] + Isethionic acid [cytosol] + Phosphate [cytosol]
   Genes: (WP_012786482.1 and WP_015792410.1 and WP_015792411.1) or (WP_015792410.1 and WP_015792411.1 and WP_015792412.1) or (WP_015792419.1 and WP_015792527.1 and WP_015792899.1) or (WP_015795934.1 and WP_015795935.1 and WP_041542138.1)

61. Lactose transport via proton aniport (periplasm) (LCTSt3ipp)
   Lactose [cytosol] + H+ [periplasm] -> H+ [cytosol] + Lactose [periplasm]
   Genes: WP_015793399.1

62. L-leucine transport via ABC system (periplasm) (LEUabcpp)
   ATP [cytosol] + H2O [cytosol] + L-Leucine [periplasm] -> ADP [cytosol] + H+ [cytosol] + L-Leucine [cytosol] + Phosphate [cytosol]
   Genes: (WP_015794272.1 and WP_015796459.1 and WP_015796859.1 and WP_083796148.1) or (WP_015794269.1 and WP_015794272.1 and WP_015794273.1 and WP_015796459.1 and WP_083796148.1) or (WP_015794272.1 and WP_015794273.1 and WP_015796459.1 and WP_015796859.1 and WP_083796148.1) or (WP_015794272.1 and WP_015794273.1 and WP_015796858.1 and WP_015796859.1 and WP_083796148.1)

63. Malate transport via proton symport (2 H) (periplasm) (MALt2_2pp)
   2 H+ [periplasm] + L-Malate [periplasm] -> 2 H+ [cytosol] + L-Malate [cytosol]
   Genes: WP_015796745.1

64. Methanol reversible transport via diffusion (periplasm) (MEOHtrpp)
   Methanol [periplasm] <-> Methanol [cytosol]
   Genes: none (spontaneous)

65. Methanesulfonate transport via ABC system (periplasm) (MSO3abcpp)
   ATP [cytosol] + H2O [cytosol] + Methanesulfonate [periplasm] -> ADP [cytosol] + H+ [cytosol] + Methanesulfonate [cytosol] + Phosphate [cytosol]
   Genes: (WP_012786482.1 and WP_015792410.1 and WP_015792411.1) or (WP_015792410.1 and WP_015792411.1 and WP_015792412.1) or (WP_015795934.1 and WP_015795935.1 and WP_041542138.1)

66. Nitrate transport in via proton symport (periplasm) (NO3t2pp)
   H+ [periplasm] + Nitrate [periplasm] -> H+ [cytosol] + Nitrate [cytosol]

67. Oxaloacetate transport via proton symport 2 H  periplasm (OAAt2_2pp)
   2 H+ [periplasm] + Oxaloacetate [periplasm] -> 2 H+ [cytosol] + Oxaloacetate [cytosol]
   Genes: WP_015794387.1 or WP_015796745.1

68. Orotate transport via proton symport (2 H) (periplasm) (OROTt2_2pp)
   2 H+ [periplasm] + Orotate [periplasm] -> 2 H+ [cytosol] + Orotate [cytosol]
   Genes: WP_015796745.1

69. Oxalate:Formate antiporter (periplasm) (OXFOt4pp)
   Formate [cytosol] + Oxalate [periplasm] <-> Oxalate [cytosol] + Formate [periplasm]

70. Phosphatidate transport via ABC system (n-C12:0, periplasm) (PA120abcpp)
   ATP [cytosol] + H2O [cytosol] + 1,2-didodecanoyl-sn-glycerol 3-phosphate [cytosol] -> ADP [cytosol] + H+ [cytosol] + Phosphate [cytosol] + 1,2-didodecanoyl-sn-glycerol 3-phosphate [periplasm]
   Genes: WP_012786488.1 or WP_015794524.1

71. Phosphatidate transport via ABC system (n-C14:0, periplasm) (PA140abcpp)
   ATP [cytosol] + H2O [cytosol] + 1,2-ditetradecanoyl-sn-glycerol 3-phosphate [cytosol] -> ADP [cytosol] + H+ [cytosol] + Phosphate [cytosol] + 1,2-ditetradecanoyl-sn-glycerol 3-phosphate [periplasm]
   Genes: WP_012786488.1 or WP_015794524.1

72. Phosphatidate transport via ABC system (n-C14:1, periplasm) (PA141abcpp)
   ATP [cytosol] + H2O [cytosol] + 1,2-ditetradec-7-enoyl-sn-glycerol 3-phosphate [cytosol] -> ADP [cytosol] + H+ [cytosol] + Phosphate [cytosol] + 1,2-ditetradec-7-enoyl-sn-glycerol 3-phosphate [periplasm]
   Genes: WP_012786488.1 or WP_015794524.1

73. Phosphatidate transport via ABC system (n-C16:0, periplasm) (PA160abcpp)
   ATP [cytosol] + H2O [cytosol] + 1,2-dihexadecanoyl-sn-glycerol 3-phosphate [cytosol] -> ADP [cytosol] + H+ [cytosol] + Phosphate [cytosol] + 1,2-dihexadecanoyl-sn-glycerol 3-phosphate [periplasm]
   Genes: WP_012786488.1 or WP_015794524.1

74. Phosphatidate transport via ABC system (n-C16:1, periplasm) (PA161abcpp)
   ATP [cytosol] + H2O [cytosol] + 1,2-dihexadec-9-enoyl-sn-glycerol 3-phosphate [cytosol] -> ADP [cytosol] + H+ [cytosol] + Phosphate [cytosol] + 1,2-dihexadec-9-enoyl-sn-glycerol 3-phosphate [periplasm]
   Genes: WP_012786488.1 or WP_015794524.1

75. Phosphatidate transport via ABC system (n-C18:0, periplasm) (PA180abcpp)
   ATP [cytosol] + H2O [cytosol] + 1,2-dioctadecanoyl-sn-glycerol 3-phosphate [cytosol] -> ADP [cytosol] + H+ [cytosol] + Phosphate [cytosol] + 1,2-dioctadecanoyl-sn-glycerol 3-phosphate [periplasm]
   Genes: WP_012786488.1 or WP_015794524.1

76. Phosphatidate transport via ABC system (n-C18:1, periplasm) (PA181abcpp)
   ATP [cytosol] + H2O [cytosol] + 1,2-dioctadec-11-enoyl-sn-glycerol 3-phosphate [cytosol] -> ADP [cytosol] + H+ [cytosol] + Phosphate [cytosol] + 1,2-dioctadec-11-enoyl-sn-glycerol 3-phosphate [periplasm]
   Genes: WP_012786488.1 or WP_015794524.1

77. Phenylacetic acid transport via sodium symport MSF (PACt3)
   Sodium [periplasm] + Phenylacetic acid [periplasm] <-> Sodium [cytosol] + Phenylacetic acid [cytosol]

78. Phosphatidylethanolamine transport via ABC system (n-C12:0, periplasm) (PE120abcpp)
   ATP [cytosol] + H2O [cytosol] + Phosphatidylethanolamine (didodecanoyl, n-C12:0) [cytosol] -> ADP [cytosol] + H+ [cytosol] + Phosphate [cytosol] + Phosphatidylethanolamine (didodecanoyl, n-C12:0) [periplasm]
   Genes: WP_012786488.1 or WP_015794524.1

79. Phosphatidylethanolamine transport via ABC system (n-C14:0, periplasm) (PE140abcpp)
   ATP [cytosol] + H2O [cytosol] + Phosphatidylethanolamine (ditetradecanoyl, n-C14:0) [cytosol] -> ADP [cytosol] + H+ [cytosol] + Phosphate [cytosol] + Phosphatidylethanolamine (ditetradecanoyl, n-C14:0) [periplasm]
   Genes: WP_012786488.1 or WP_015794524.1

80. Phosphatidylethanolamine transport via ABC system (n-C14:1, periplasm) (PE141abcpp)
   ATP [cytosol] + H2O [cytosol] + Phosphatidylethanolamine (ditetradec-7-enoyl, n-C14:1) [cytosol] -> ADP [cytosol] + H+ [cytosol] + Phosphate [cytosol] + Phosphatidylethanolamine (ditetradec-7-enoyl, n-C14:1) [periplasm]
   Genes: WP_012786488.1 or WP_015794524.1

81. Phosphatidylethanolamine transport via ABC system (n-C16:0, periplasm) (PE160abcpp)
   ATP [cytosol] + H2O [cytosol] + Phosphatidylethanolamine (dihexadecanoyl, n-C16:0) [cytosol] -> ADP [cytosol] + H+ [cytosol] + Phosphate [cytosol] + Phosphatidylethanolamine (dihexadecanoyl, n-C16:0) [periplasm]
   Genes: WP_012786488.1 or WP_015794524.1

82. Phosphatidylethanolamine transport via ABC system (n-C16:1, periplasm) (PE161abcpp)
   ATP [cytosol] + H2O [cytosol] + Phosphatidylethanolamine (dihexadec-9enoyl, n-C16:1) [cytosol] -> ADP [cytosol] + H+ [cytosol] + Phosphate [cytosol] + Phosphatidylethanolamine (dihexadec-9enoyl, n-C16:1) [periplasm]
   Genes: WP_012786488.1 or WP_015794524.1

83. Phosphatidylethanolamine transport via ABC system (n-C18:0, periplasm) (PE180abcpp)
   ATP [cytosol] + H2O [cytosol] + Phosphatidylethanolamine (dioctadecanoyl, n-C18:0) [cytosol] -> ADP [cytosol] + H+ [cytosol] + Phosphate [cytosol] + Phosphatidylethanolamine (dioctadecanoyl, n-C18:0) [periplasm]
   Genes: WP_012786488.1 or WP_015794524.1

84. Phosphatidylethanolamine transport via ABC system (n-C18:1, periplasm) (PE181abcpp)
   ATP [cytosol] + H2O [cytosol] + Phosphatidylethanolamine (dioctadec-11-enoyl, n-C18:1) [cytosol] -> ADP [cytosol] + H+ [cytosol] + Phosphate [cytosol] + Phosphatidylethanolamine (dioctadec-11-enoyl, n-C18:1) [periplasm]
   Genes: WP_012786488.1 or WP_015794524.1

85. Phosphatidylglycerol transport via ABC system (n-C12:0, periplasm) (PG120abcpp)
   ATP [cytosol] + H2O [cytosol] + Phosphatidylglycerol (didodecanoyl, n-C12:0) [cytosol] -> ADP [cytosol] + H+ [cytosol] + Phosphate [cytosol] + Phosphatidylglycerol (didodecanoyl, n-C12:0) [periplasm]
   Genes: WP_012786488.1 or WP_015794524.1

86. Phosphatidylglycerol transport via ABC system (n-C14:0, periplasm) (PG140abcpp)
   ATP [cytosol] + H2O [cytosol] + Phosphatidylglycerol (ditetradecanoyl, n-C14:0) [cytosol] -> ADP [cytosol] + H+ [cytosol] + Phosphate [cytosol] + Phosphatidylglycerol (ditetradecanoyl, n-C14:0) [periplasm]
   Genes: WP_012786488.1 or WP_015794524.1

87. Phosphatidylglycerol transport via ABC system (n-C14:1, periplasm) (PG141abcpp)
   ATP [cytosol] + H2O [cytosol] + Phosphatidylglycerol (ditetradec-7-enoyl, n-C14:1) [cytosol] -> ADP [cytosol] + H+ [cytosol] + Phosphate [cytosol] + Phosphatidylglycerol (ditetradec-7-enoyl, n-C14:1) [periplasm]
   Genes: WP_012786488.1 or WP_015794524.1

88. Phosphatidylglycerol transport via ABC system (n-C16:0, periplasm) (PG160abcpp)
   ATP [cytosol] + H2O [cytosol] + Phosphatidylglycerol (dihexadecanoyl, n-C16:0) [cytosol] -> ADP [cytosol] + H+ [cytosol] + Phosphate [cytosol] + Phosphatidylglycerol (dihexadecanoyl, n-C16:0) [periplasm]
   Genes: WP_012786488.1 or WP_015794524.1

89. Phosphatidylglycerol transport via ABC system (n-C16:1, periplasm) (PG161abcpp)
   ATP [cytosol] + H2O [cytosol] + Phosphatidylglycerol (dihexadec-9-enoyl, n-C16:1) [cytosol] -> ADP [cytosol] + H+ [cytosol] + Phosphate [cytosol] + Phosphatidylglycerol (dihexadec-9-enoyl, n-C16:1) [periplasm]
   Genes: WP_012786488.1 or WP_015794524.1

90. Phosphatidylglycerol transport via ABC system (n-C18:0, periplasm) (PG180abcpp)
   ATP [cytosol] + H2O [cytosol] + Phosphatidylglycerol (dioctadecanoyl, n-C18:0) [cytosol] -> ADP [cytosol] + H+ [cytosol] + Phosphate [cytosol] + Phosphatidylglycerol (dioctadecanoyl, n-C18:0) [periplasm]
   Genes: WP_012786488.1 or WP_015794524.1

91. Phosphatidylglycerol transport via ABC system (n-C18:1, periplasm) (PG181abcpp)
   ATP [cytosol] + H2O [cytosol] + Phosphatidylglycerol (dioctadec-11-enoyl, n-C18:1) [cytosol] -> ADP [cytosol] + H+ [cytosol] + Phosphate [cytosol] + Phosphatidylglycerol (dioctadec-11-enoyl, n-C18:1) [periplasm]
   Genes: WP_012786488.1 or WP_015794524.1

92. Phosphatidylglycerophosphate transport via ABC system (n-C12:0, periplasm) (PGP120abcpp)
   ATP [cytosol] + H2O [cytosol] + Phosphatidylglycerophosphate (didodecanoyl, n-C12:0) [cytosol] -> ADP [cytosol] + H+ [cytosol] + Phosphate [cytosol] + Phosphatidylglycerophosphate (didodecanoyl, n-C12:0) [periplasm]
   Genes: WP_012786488.1 or WP_015794524.1

93. Phosphatidylglycerophosphate transport via ABC system (n-C14:0, periplasm) (PGP140abcpp)
   ATP [cytosol] + H2O [cytosol] + Phosphatidylglycerophosphate (ditetradecanoyl, n-C14:0) [cytosol] -> ADP [cytosol] + H+ [cytosol] + Phosphate [cytosol] + Phosphatidylglycerophosphate (ditetradecanoyl, n-C14:0) [periplasm]
   Genes: WP_012786488.1 or WP_015794524.1

94. Phosphatidylglycerophosphate transport via ABC system (n-C16:0, periplasm) (PGP160abcpp)
   ATP [cytosol] + H2O [cytosol] + Phosphatidylglycerophosphate (dihexadecanoyl, n-C16:0) [cytosol] -> ADP [cytosol] + H+ [cytosol] + Phosphate [cytosol] + Phosphatidylglycerophosphate (dihexadecanoyl, n-C16:0) [periplasm]
   Genes: WP_012786488.1 or WP_015794524.1

95. Phosphatidylglycerophosphate transport via ABC system (n-C16:1, periplasm) (PGP161abcpp)
   ATP [cytosol] + H2O [cytosol] + Phosphatidylglycerophosphate (dihexadec-9-enoyl, n-C16:1) [cytosol] -> ADP [cytosol] + H+ [cytosol] + Phosphate [cytosol] + Phosphatidylglycerophosphate (dihexadec-9-enoyl, n-C16:1) [periplasm]
   Genes: WP_012786488.1 or WP_015794524.1

96. Phosphatidylglycerophosphate transport via ABC system (n-C18:0, periplasm) (PGP180abcpp)
   ATP [cytosol] + H2O [cytosol] + Phosphatidylglycerophosphate (dioctadecanoyl, n-C18:0) [cytosol] -> ADP [cytosol] + H+ [cytosol] + Phosphate [cytosol] + Phosphatidylglycerophosphate (dioctadecanoyl, n-C18:0) [periplasm]
   Genes: WP_012786488.1 or WP_015794524.1

97. Inorganic diphosphatase (one proton translocation) (periplasm) (PPA_1pp), EC 3.6.1.1
   H2O [cytosol] + Diphosphate [cytosol] -> 2 Phosphate [cytosol] + H+ [periplasm]
   Genes: WP_015796996.1

98. Na+/Propionate symporter (periplasm) (PPAt4pp)
   Sodium [periplasm] + Propionate (n-C3:0) [periplasm] -> Sodium [cytosol] + Propionate (n-C3:0) [cytosol]

99. L-Prolinylglycine (Pro-Gly) transport via ABC system (periplasm) (PROGLYabcpp)
   ATP [cytosol] + H2O [cytosol] + L-Prolinylglycine [periplasm] -> ADP [cytosol] + H+ [cytosol] + Phosphate [cytosol] + L-Prolinylglycine [cytosol]
   Genes: WP_012785507.1 and WP_012785510.1 and WP_015793958.1 and WP_015793959.1 and WP_015795708.1

100. Putrescine transport via ABC system (periplasm) (PTRCabcpp), EC 3.6.3.31
   ATP [cytosol] + H2O [cytosol] + Putrescine [periplasm] -> ADP [cytosol] + H+ [cytosol] + Phosphate [cytosol] + Putrescine [cytosol]
   Genes: WP_015795650.1 or (WP_012785766.1 and WP_015795648.1 and WP_015796000.1 and WP_015796002.1) or (WP_015795648.1 and WP_015795651.1 and WP_015796000.1 and WP_015796002.1) or (WP_015795648.1 and WP_015795999.1 and WP_015796000.1 and WP_015796002.1) or (WP_015795651.1 and WP_015796000.1 and WP_015796001.1 and WP_015796002.1)

101. Putrescine transport in via proton symport (PTRCt2pp)
   H+ [periplasm] + Putrescine [periplasm] -> H+ [cytosol] + Putrescine [cytosol]
   Genes: WP_015792615.1 or WP_015797499.1

102. D-ribose transport via ABC system (periplasm) (RIBabcpp), EC 3.6.3.17
   ATP [cytosol] + H2O [cytosol] + D-Ribose [periplasm] -> ADP [cytosol] + H+ [cytosol] + Phosphate [cytosol] + D-Ribose [cytosol]
   Genes: WP_015793863.1 or (WP_012785013.1 and WP_012785014.1 and WP_015793586.1) or (WP_015792957.1 and WP_015792959.1 and WP_015793512.1) or (WP_015792957.1 and WP_015792958.1 and WP_015792959.1 and WP_015793085.1) or (WP_015792957.1 and WP_015792959.1 and WP_015793085.1 and WP_015793293.1) or (WP_015792957.1 and WP_015792959.1 and WP_015793085.1 and WP_015795269.1)

103. Salmochelin S4 transport via ABC system periplasm (SALCHS4abcpp)
   ATP [cytosol] + H2O [cytosol] + Salmochelin-S4 [cytosol] -> ADP [cytosol] + H+ [cytosol] + Phosphate [cytosol] + Salmochelin-S4 [periplasm]
   Genes: WP_015793884.1

104. Salicin transport via PEPPyr  periplasm (SALCptspp)
   Phosphoenolpyruvate [cytosol] + Salicin [periplasm] -> Pyruvate [cytosol] + Salicin 6-phosphate [cytosol]

105. Shikimate transport in via proton symport (periplasm) (SKMt2pp)
   H+ [periplasm] + Shikimate [periplasm] -> H+ [cytosol] + Shikimate [cytosol]
   Genes: WP_015797432.1

106. Succinate transport via proton symport (2 H) (periplasm) (SUCCt2_2pp)
   2 H+ [periplasm] + Succinate [periplasm] -> 2 H+ [cytosol] + Succinate [cytosol]
   Genes: WP_015796745.1

107. Sulfoacetate transport via ABC system (periplasm) (SULFACabcpp)
   ATP [cytosol] + H2O [cytosol] + Sulfoacetate [periplasm] -> ADP [cytosol] + H+ [cytosol] + Phosphate [cytosol] + Sulfoacetate [cytosol]
   Genes: (WP_012786482.1 and WP_015792410.1 and WP_015792411.1) or (WP_015792410.1 and WP_015792411.1 and WP_015792412.1) or (WP_015795934.1 and WP_015795935.1 and WP_041542138.1)

108. D-tartrate transport via proton symport (3 H) (periplasm) (TARTt2_3pp)
   3 H+ [periplasm] + D-tartrate [periplasm] -> 3 H+ [cytosol] + D-tartrate [cytosol]

109. Taurine transport via ABC system (periplasm) (TAURabcpp), EC 3.6.3.36
   ATP [cytosol] + H2O [cytosol] + Taurine [periplasm] -> ADP [cytosol] + H+ [cytosol] + Phosphate [cytosol] + Taurine [cytosol]
   Genes: (WP_015792410.1 and WP_015792411.1 and WP_015792412.1) or (WP_015792419.1 and WP_015792527.1 and WP_015792899.1) or (WP_015795934.1 and WP_015795935.1 and WP_041542138.1)

110. L-tyrosine reversible transport via proton symport (periplasm) (TYRt2rpp)
   H+ [periplasm] + L-Tyrosine [periplasm] <-> H+ [cytosol] + L-Tyrosine [cytosol]
   Genes: WP_012784777.1

111. UHBZ1t LPAREN pp RPAREN (UHBZ1t_pp)
   H+ [periplasm] + 4-Hydroxybenzoate [periplasm] <-> 4-Hydroxybenzoate [cytosol] + H+ [cytosol]
   Genes: WP_015797431.1

112. Uracil transport in via proton symport (periplasm) (URAt2pp)
   H+ [periplasm] + Uracil [periplasm] -> H+ [cytosol] + Uracil [cytosol]
   Genes: WP_012786084.1

113. Urea transport via facilitate diffusion (periplasm) (UREAtpp)
   Urea [periplasm] <-> Urea [cytosol]
   Genes: WP_041542399.1

114. L-valine transport via ABC system (periplasm) (VALabcpp)
   ATP [cytosol] + H2O [cytosol] + L-Valine [periplasm] -> ADP [cytosol] + H+ [cytosol] + Phosphate [cytosol] + L-Valine [cytosol]
   Genes: (WP_015794269.1 and WP_015794272.1 and WP_015794273.1 and WP_015796459.1 and WP_083796148.1) or (WP_015794272.1 and WP_015794273.1 and WP_015796459.1 and WP_015796859.1 and WP_083796148.1) or (WP_015794272.1 and WP_015794273.1 and WP_015796858.1 and WP_015796859.1 and WP_083796148.1)

115. Vanillateproton symport transport (VANKpp)
   H+ [periplasm] + Vanillate [periplasm] <-> H+ [cytosol] + Vanillate [cytosol]
   Genes: WP_015796654.1

116. D-xylose transport via ABC system (periplasm) (XYLabcpp)
   ATP [cytosol] + H2O [cytosol] + D-Xylose [periplasm] -> ADP [cytosol] + H+ [cytosol] + Phosphate [cytosol] + D-Xylose [cytosol]
   Genes: WP_015793307.1 and WP_015793308.1 and WP_015793309.1

117. D-xylose transport in via proton symport (periplasm) (XYLt2pp)
   H+ [periplasm] + D-Xylose [periplasm] -> H+ [cytosol] + D-Xylose [cytosol]
   Genes: WP_015797203.1

118. L-arabinose transport via ABC system (periplasm) (ARBabcpp), EC 3.6.3.17
   ATP [cytosol] + H2O [cytosol] + L-Arabinose [periplasm] -> ADP [cytosol] + L-Arabinose [cytosol] + H+ [cytosol] + Phosphate [cytosol]
   Genes: (WP_012785015.1 and WP_015793599.1 and WP_015793863.1) or (WP_015793598.1 and WP_015793599.1 and WP_015793865.1)

119. L-arabinose transport via proton symport (periplasm) (ARBt2rpp)
   L-Arabinose [periplasm] + H+ [periplasm] <-> L-Arabinose [cytosol] + H+ [cytosol]
   Genes: WP_015797218.1

120. L-arabinose transport via proton antiport (periplasm) (ARBt3ipp)
   L-Arabinose [cytosol] + H+ [periplasm] -> H+ [cytosol] + L-Arabinose [periplasm]
   Genes: WP_015793399.1

121. L-arginine transport via ABC system (periplasm) (ARGabcpp), EC 3.6.3.21
   ATP [cytosol] + H2O [cytosol] + L-Arginine [periplasm] -> ADP [cytosol] + L-Arginine [cytosol] + H+ [cytosol] + Phosphate [cytosol]
   Genes: WP_015796252.1 and WP_083796206.1

122. L-arginine transport out via proton antiport (cytoplasm to periplasm) (ARGt3pp)
   L-Arginine [cytosol] + H+ [periplasm] -> H+ [cytosol] + L-Arginine [periplasm]
   Genes: WP_015794518.1

123. L-cysteine uptake via ABC system (periplasm) (CYSabcpp), EC 3.6.3.21
   ATP [cytosol] + H2O [cytosol] + L-Cysteine [periplasm] -> ADP [cytosol] + L-Cysteine [cytosol] + H+ [cytosol] + Phosphate [cytosol]
   Genes: WP_012786982.1 and WP_012787582.1 and WP_015792430.1

124. L-cysteine export via facilitated transport (CYStpp)
   L-Cysteine [cytosol] -> L-Cysteine [periplasm]
   Genes: WP_015794611.1

125. D-arabinose transport via ABC system (periplasm) (DARBabcpp)
   ATP [cytosol] + H2O [cytosol] + D Arabinose [periplasm] -> ADP [cytosol] + H+ [cytosol] + Phosphate [cytosol] + D Arabinose [cytosol]
   Genes: WP_015793598.1 and WP_015793599.1 and WP_015793865.1

126. D-arabinose transport via proton antiport (periplasm) (DARBt3ipp)
   H+ [periplasm] + D Arabinose [cytosol] -> H+ [cytosol] + D Arabinose [periplasm]
   Genes: WP_015793399.1 or WP_083795799.1

127. D-arabinose transport via proton symport (periplasm) (DARBt2rpp)
   H+ [periplasm] + D Arabinose [periplasm] -> H+ [cytosol] + D Arabinose [cytosol]
   Genes: WP_015797218.1

128. Glutathione export via ABC system (cytoplasm to periplasm) (GTHRDabc2pp)
   ATP [cytosol] + Reduced glutathione [cytosol] + H2O [cytosol] -> ADP [cytosol] + H+ [cytosol] + Phosphate [cytosol] + Reduced glutathione [periplasm]
   Genes: WP_015793769.1

129. Reduced glutathione via ABC system (periplasm) (GTHRDabcpp)
   ATP [cytosol] + H2O [cytosol] + Reduced glutathione [periplasm] -> ADP [cytosol] + Reduced glutathione [cytosol] + H+ [cytosol] + Phosphate [cytosol]
   Genes: (WP_012785507.1 and WP_012786969.1 and WP_015793959.1 and WP_015796866.1) or (WP_012785507.1 and WP_015793148.1 and WP_015793959.1 and WP_015796866.1)

130. L-lysine transport via ABC system (periplasm) (LYSabcpp), EC 3.6.3.21
   ATP [cytosol] + H2O [cytosol] + L-Lysine [periplasm] -> ADP [cytosol] + H+ [cytosol] + L-Lysine [cytosol] + Phosphate [cytosol]
   Genes: WP_015796252.1 and WP_083796206.1

131. L-lysine transport out via proton antiport (cytoplasm to periplasm) (LYSt3pp)
   L-Lysine [cytosol] + H+ [periplasm] -> H+ [cytosol] + L-Lysine [periplasm]
   Genes: WP_015793276.1 or WP_015794518.1

132. Melibiose transport in via symport (periplasm) (MELIBt2pp)
   H+ [periplasm] + Melibiose [periplasm] -> H+ [cytosol] + Melibiose [cytosol]

133. Melibiose transport in via antiport (periplasm) (MELIBt3ipp)
   Melibiose [cytosol] + H+ [periplasm] -> H+ [cytosol] + Melibiose [periplasm]
   Genes: WP_015793399.1

134. Spermidine transport via ABC system (periplasm) (SPMDabcpp), EC 3.6.3.31
   ATP [cytosol] + H2O [cytosol] + Spermidine [periplasm] -> ADP [cytosol] + H+ [cytosol] + Phosphate [cytosol] + Spermidine [cytosol]
   Genes: (WP_015795648.1 and WP_015795651.1 and WP_015796000.1 and WP_015796002.1) or (WP_015795648.1 and WP_015795999.1 and WP_015796000.1 and WP_015796002.1)

135. Spermidine transport out via proton antiport (periplasm) (SPMDt3pp)
   Spermidine [cytosol] + H+ [periplasm] -> H+ [cytosol] + Spermidine [periplasm]

136. L-threonine transport via ABC system (periplasm) (THRabcpp)
   ATP [cytosol] + H2O [cytosol] + L-Threonine [periplasm] -> ADP [cytosol] + H+ [cytosol] + Phosphate [cytosol] + L-Threonine [cytosol]
   Genes: (WP_015794269.1 and WP_015794272.1 and WP_015794273.1 and WP_015796459.1 and WP_083796148.1) or (WP_015794272.1 and WP_015794273.1 and WP_015796459.1 and WP_015796859.1 and WP_083796148.1) or (WP_015794272.1 and WP_015794273.1 and WP_015796858.1 and WP_015796859.1 and WP_083796148.1)

137. L-threonine efflux transport via proton antiport (periplasm) (THRt2pp)
   L-Threonine [cytosol] + H+ [periplasm] -> H+ [cytosol] + L-Threonine [periplasm]
   Genes: WP_012786642.1 or WP_015794387.1